Interferon type I signaling
Pan troglodytes pathway, WikiPathways WP585
This pathway was inferred from Homo sapiens pathway WP585.gpml (WP585_r137059) with a 98.0% conversion rate.
Classified as: Jak-Stat signaling pathway; immune response pathway

The type I IFNs (IFNα family, IFNβ, IFNω, IFNε and IFNκ) all bind to and signal via the type I IFN receptor complex. The type I receptor consists of two main IFNAR1, IFNAR2c receptor chains and other accessory proteins. The pathway above  (WP585) describes the Type I Interferon signaling pathways and shows both classical IFN signaling via the JAK-STAT pathway (dark lines) and other non-canonical IFN signaling pathways.


Proteins on this pathway have targeted assays available via the CPTAC Assay Portal.

How the pathway is wired:
- IFNAR2a binds IFNAR1
- IFNAR1 leads to IFNAR2b:JAK1:IFNAR1:TYK2:IFNAR2a:IFNAR2c complex (dashed line)
- IFNAR1 binds GAB2 {P}
- IFNAR2b:JAK1:IFNAR1:TYK2:IFNAR2a:IFNAR2c complex leads to ZAP70
- IFNAR2b:JAK1:IFNAR1:TYK2:IFNAR2a:IFNAR2c complex binds STAT3
- IFNAR2b:JAK1:IFNAR1:TYK2:IFNAR2a:IFNAR2c complex leads to STAT1
- IFNAR2b:JAK1:IFNAR1:TYK2:IFNAR2a:IFNAR2c complex leads to REL (dashed line)
- ZAP70 binds CRKL
- CRKL leads to STAT5A {P}
- STAT3 binds STAT3
- STAT1 binds STAT3
- STAT1 binds GAS
- REL binds NFkB
- LCK binds ZAP70
- PRMT1 binds IFNAR1
- SOCS1 inhibits TYK2
- TYK2 leads to IFNAR1
- TYK2 leads to STAT5A {P}
- TYK2 leads to VAV1 {P}
- TYK2 leads to CBL {P}
- TYK2 leads to STAT2 {P}:IRF9:STAT1 {P} complex
- TYK2 leads to STAT1 {P}
- TYK2 binds STAT4
- VAV1 {P} leads to RAC1
- RAC1 modifies RAC1
- RAC1 leads to MAP3K1 {P}
- MAP3K1 {P} leads to MAP2K6 {P}
- MAP3K1 {P} leads to MAP2K3 {P}
- MAP2K6 {P} leads to MAPK14 {P}
- MAPK14 {P} leads to RPS6KA5 {P}
- MAPK14 {P} leads to RPS6KA4 {P}
- RPS6KA5 {P} leads to CREB1 {P}
- CREB1 {P} binds CREB
- RPS6KA4 {P} leads to CREB1 {P}
- MAP2K3 {P} leads to MAPK14 {P}
- CBL {P} binds FYN {P}
- CBL {P} binds CRKL {P}
- CRKL {P} binds RAPGEF1
- RAPGEF1 leads to RAP1A
- STAT1 {P} binds STAT1 {P}
- STAT1 {P} binds GAS
- STAT4 binds STAT4
- SOCS3 inhibits IFNAR2b:JAK1:IFNAR1:TYK2:IFNAR2a:IFNAR2c complex
- PTPN11 (LOC104001066) inhibits JAK1
- PTPN11 (LOC104001066) inhibits STAT2 {P}:IRF9:STAT1 {P} complex
- JAK1 binds IFNAR2c
- JAK1 leads to (IRS1, IRS2 {P})
- IFNAR2c binds IFNAR1
- IFNAR2c leads to STAT2 (dashed line)
- (IRS1, IRS2 {P}) binds PIK3R1
- PIK3R1 leads to PIK3R2 {P}
- PIK3R1 leads to PIK3CD
- PIK3R2 {P} leads to PIK3CD
- PI3K complex (PIK3CD:PIK3R1:PIK3R2 {P} complex) leads to MTOR
- MTOR leads to mTORC1 (RPTOR:MLST8:MTOR complex)
- mTORC1 (RPTOR:MLST8:MTOR complex) leads to RPS6KB1 {P}
- mTORC1 (RPTOR:MLST8:MTOR complex) inhibits EIF4EBP1 {P}
- RPS6KB1 {P} stimulates EIF4B (LOC460549)
- RPS6KB1 {P} inhibits PDCD4
- RPS6KB1 {P} leads to RPS6 {P}
- EIF4B (LOC460549) leads to EIF4A1
- EIF4A1 leads to TRANSLATION INITIATION
- PDCD4 inhibits EIF4A1
- RPS6 {P} leads to TRANSLATION INITIATION
- EIF4EBP1 {P} inhibits EIF4E
- EIF4E leads to TRANSLATION INITIATION
- GTP binds RAC1
- GDP binds RAC1
- STAT1 {P} binds STAT2 {P}
- STAT2 {P} binds IRF9
- IRF9 binds GAS
- IRF9 binds ISRE
- 2xSTAT3 complex binds GAS
- PIAS3 inhibits Gamma activated sequence
- PIAS1 inhibits GAS
- PIAS1 inhibits ISRE

Also drawn, without a connecting line: PTPRC; STAT1; STAT3; MAPKAP1; PTPN6; RACK1; CRK {P}

Members (54): GAB2, CRK, CBL, RAPGEF1, RPS6KB1, PTPN6, IFNAR2, JAK1, MAPKAP1, CRKL, EIF4E, PIAS1, EIF4EBP1, RPTOR, PDCD4, STAT3, IRS1, SOCS1, SOCS3, FYN, IFNAR1, STAT1, STAT2, LOC460549, PIK3CD, RAC1, LOC104001066, MAP2K3, STAT4, ZAP70, PTPRC, IRF9, PIAS3, RPS6KA4, TYK2, MTOR, MLST8, EIF4A1, LCK, REL, CREB1, STAT5A, PRMT1, MAP2K6, RAP1A, IRS2, RPS6KA5, PIK3R1, VAV1, RPS6, MAP3K1, RACK1, MAPK14, PIK3R2

Compounds: GTP (CHEBI:15996), GDP (CHEBI:17552)

Diagram labels: Type I IFNs; Type I IFN receptor complex; Trans-signaling; Negative regulators of IFN signaling; ISGF3 complex; Interferon stimulated response element; Negative regulators of IFN transcription
Notes on components:
- IFNAR1: INTERFERON RECEPTOR
- IFNAR2c: INTERFERON RECEPTOR
Literature for components:
- GAB2 {P}: PMID 17604604
- CRK {P}: PMID 10428508
- CBL {P}: PMID 8780698
- IFNAR2b: PMID 7665574
- JAK1: PMID 8232552, 9305869
- CRKL {P}: PMID 9374471
- PIAS1: PMID 9724754
- IRS1: PMID 7608146
- SOCS1: PMID 9857039
- FYN {P}: PMID 9196040
- IFNAR1: PMID 2153461
- PTPN11 (LOC104001066): PMID 10022928, 8524272
- STAT4: PMID 10644731
- TYK2: PMID 8628273
- IRS2 {P}: PMID 8550573
- IFNAR2a: PMID 9295335, 1468582, 24696235
- IFNAR2c: PMID 8181059, 8496154, 7665574
References:
- Asangani IA et al. (2008) MicroRNA-21 (miR-21) post-transcriptionally downregulates tumor suppressor Pdcd4 and stimulates invasion, intravasation and metastasis in colorectal cancer. Oncogene. PMID 17968323
- Uddin S et al. (1996) Interaction of the c-cbl proto-oncogene product with the Tyk-2 protein tyrosine kinase. Biochem Biophys Res Commun. PMID 8780698
- Fish EN et al. (1999) Activation of a CrkL-stat5 signaling complex by type I interferons. J Biol Chem. PMID 9872990
- Schindler C et al. (1992) Interferon-dependent tyrosine phosphorylation of a latent cytoplasmic transcription factor. Science. PMID 1496401
- Uzé G et al. (1990) Genetic transfer of a functional human interferon alpha receptor into mouse cells: cloning and expression of its cDNA. Cell. PMID 2153461
- Ahmad S et al. (1997) The type I interferon receptor mediates tyrosine phosphorylation of the CrkL adaptor protein. J Biol Chem. PMID 9374471
- Novick D et al. (1992) Soluble interferon-alpha receptor molecules are present in body fluids. FEBS Lett. PMID 1468582
- Novick D et al. (1994) The human interferon alpha/beta receptor: characterization and molecular cloning. Cell. PMID 8181059
- David M et al. (1995) Differential regulation of the alpha/beta interferon-stimulated Jak/Stat pathway by the SH2 domain-containing tyrosine phosphatase SHPTP1. Mol Cell Biol. PMID 8524272
- Colamonici OR et al. (1993) Identification of a novel subunit of the type I interferon receptor localized to human chromosome 21. J Biol Chem. PMID 8496154
- Baychelier F et al. (2007) Involvement of the Gab2 scaffolding adapter in type I interferon signalling. Cell Signal. PMID 17604604
- Platanias LC et al. (1996) The type I interferon receptor mediates tyrosine phosphorylation of insulin receptor substrate 2. J Biol Chem. PMID 8550573
- Domanski P et al. (1995) Cloning and expression of a long form of the beta subunit of the interferon alpha beta receptor that is required for signaling. J Biol Chem. PMID 7665574
- Burfoot MS et al. (1997) Janus kinase-dependent activation of insulin receptor substrate 1 in response to interleukin-4, oncostatin M, and the interferons. J Biol Chem. PMID 9305869
- Liu X et al. (2011) MicroRNA-499-5p promotes cellular invasion and tumor metastasis in colorectal cancer by targeting FOXO4 and PDCD4. Carcinogenesis. PMID 21934092
- Uddin S et al. (1999) Activation of the p38 mitogen-activated protein kinase by type I interferons. J Biol Chem. PMID 10514501
- Darnell JE Jr (1997) STATs and gene regulation. Science. PMID 9287210
- Uddin S et al. (1995) Interferon-alpha engages the insulin receptor substrate-1 to associate with the phosphatidylinositol 3'-kinase. J Biol Chem. PMID 7608146
- Platanias LC et al. (1999) CrkL and CrkII participate in the generation of the growth inhibitory effects of interferons on primary hematopoietic progenitors. Exp Hematol. PMID 10428508
- Fu XY (1992) A transcription factor with SH2 and SH3 domains is directly activated by an interferon alpha-induced cytoplasmic protein tyrosine kinase(s). Cell. PMID 1638633
- Farrar JD et al. (2000) Recruitment of Stat4 to the human interferon-alpha/beta receptor requires activated Stat2. J Biol Chem. PMID 10644731
- Uddin S et al. (1997) Interaction of p59fyn with interferon-activated Jak kinases. Biochem Biophys Res Commun. PMID 9196040
- Song MM et al. (1998) The suppressor of cytokine signaling (SOCS) 1 and SOCS3 but not SOCS2 proteins inhibit interferon-mediated antiviral and antiproliferative activities. J Biol Chem. PMID 9857039
- Owczarek CM et al. (1997) Cloning and characterization of soluble and transmembrane isoforms of a novel component of the murine type I interferon receptor, IFNAR 2. J Biol Chem. PMID 9295335
- Samarajiwa SA et al. (2014) Soluble IFN receptor potentiates in vivo type I IFN signaling and exacerbates TLR4-mediated septic shock. J Immunol. PMID 24696235
- Müller M et al. (1993) The protein tyrosine kinase JAK1 complements defects in interferon-alpha/beta and -gamma signal transduction. Nature. PMID 8232552
- Gutch MJ et al. (1992) Tyrosine phosphorylation is required for activation of an alpha interferon-stimulated transcription factor. Proc Natl Acad Sci U S A. PMID 1280824
- Yan H et al. (1996) Molecular characterization of an alpha interferon receptor 1 subunit (IFNaR1) domain required for TYK2 binding and signal transduction. Mol Cell Biol. PMID 8628273
- Liu B et al. (1998) Inhibition of Stat1-mediated gene activation by PIAS1. Proc Natl Acad Sci U S A. PMID 9724754
- Beadling C et al. (1994) Activation of JAK kinases and STAT proteins by interleukin-2 and interferon alpha, but not the T cell antigen receptor, in human T lymphocytes. EMBO J. PMID 7988557
- You M et al. (1999) Shp-2 tyrosine phosphatase functions as a negative regulator of the interferon-stimulated Jak/STAT pathway. Mol Cell Biol. PMID 10022928
- Uddin S et al. (1997) The IRS-pathway operates distinctively from the Stat-pathway in hematopoietic cells and transduces common and distinct signals during engagement of the insulin or interferon-alpha receptors. Blood. PMID 9326223